UMP biosynthesis via salvage pathway in Vagococcus hydrophili

Class: Pyrimidine metabolism. Proteins placed by automatic annotation (unreviewed entries).

Sub-pathway: UMP from uracil
Step 1 of 1: uracil phosphoribosyltransferase (EC 2.4.2.9). Genes: upp (G7082_10895, A0A6G8AVF9)
  UMP + diphosphate = 5-phospho-alpha-D-ribose 1-diphosphate + uracil [RHEA:13017]

Sub-pathway: UMP from uridine
Step 1 of 1: uridine/cytidine kinase (EC 2.7.1.48). Genes: udk (G7082_01475, A0A6G8AQS6)
  uridine + ATP = UMP + ADP + H(+) [RHEA:16825]
  cytidine + ATP = CMP + ADP + H(+) [RHEA:24674]
